MapMan bin: Chromatin organisation > post-translational histone modification > histone deacetylation > HD1 histone deacetylase family > class-I histone deacetylase activities > SNL-HDA19 histone deacetylase complex > deacetylase component HDA19
Species: Saccharum spontaneum
Database: MapMan bin assignment (PLAZA 5.0)
Identifier: 12.3.2.1.1.2.1
Parent bin: Chromatin organisation > post-translational histone modification > histone deacetylation > HD1 histone deacetylase family > class-I histone deacetylase activities > SNL-HDA19 histone deacetylase complex

Genes assigned to this bin (13):
- Sspon.04G0015140-1A
- Sspon.04G0015140-1P
- Sspon.04G0015140-2B
- Sspon.04G0015140-2P
- Sspon.04G0015140-3C
- Sspon.04G0015140-3P
- Sspon.04G0015140-4D
- Sspon.04G0015140-4P
- Sspon.04G0015140-5P
- Sspon.06G0007620-1T
- Sspon.06G0007620-2T
- Sspon.06G0007620-3C
- Sspon.06G0007620-4D
